Starch and sucrose metabolism in Empedobacter falsenii
Subsystem of 343874.12 (emmamglass/ProbioticsAndWomensHealth), a genome-scale metabolic model of Empedobacter falsenii. It holds 7 reactions and 9 genes.
The model file names no subsystems; reactions are grouped by the subsystem or pathway that their identifiers have in BiGG, VMH, KEGG or MetaCyc, so a group may be only a fragment of its pathway.
Identifiers like laci:CW733_16145 are KEGG genes, often of other species, which seem to stand in for this genome's matching genes.

reaction | equation | compartment | EC | gene rule | PMID
rxn28256_c: R06088 | H2O + Sucrose <=> FRUCTOSE + ALPHA-D-GLUCOSE | cytosol | 3.2.1.20, 3.2.1.26, 3.2.1.48 | laci:CW733_16145 | -
rxn15222_c: Maltose:phosphate 1-beta-D-glucosyltransferase | beta-D-Glucose 1-phosphate + ALPHA-D-GLUCOSE => Maltose + Phosphate | cytosol | 2.4.1.8 | efal:FH779_01410 | -
rxn32595_c: maltose glucohydrolase | H2O + Maltose <=> 2 ALPHA-D-GLUCOSE | cytosol | 3.2.1.20 | laci:CW733_16145 | -
rxn06403_c: D-Glucoside glucohydrolase | D-Glucoside + H2O <=> ROH + D-Glucose | cytosol | 3.2.1.21 | lxy:O159_27230 or bis:DXK01_002960 or efal:FH779_07720 | -
rxn33580_c: Cellobiose Glucohydrolase | CELB + H2O <=> 2 beta-D-Glucose | cytosol | 3.2.1.21 | lxy:O159_27230 or bis:DXK01_002960 or efal:FH779_07720 | -
rxn38824_c: UDP glucuronic epimerase | UDPglucuronate <=> UDPgalacturonate | cytosol | 5.1.3.6 | deo:CAY53_10930 or efal:FH779_17295 | -
rxn01967_c: beta-D-Glucose 1-phosphate 1,6-phosphomutase | beta-D-Glucose 1-phosphate <=> beta-D-Glucose 6-phosphate | cytosol | 5.4.2.6 | efal:FH779_01405 or efal:FH779_08980 | -

Genes: efal:FH779_01410, laci:CW733_16145, lxy:O159_27230, bis:DXK01_002960, efal:FH779_07720, deo:CAY53_10930, efal:FH779_17295, efal:FH779_01405, efal:FH779_08980